A KEGG organism pathway
Organism: Paraburkholderia xenovorans LB400 (Prokaryotes > Bacteria > Betaproteobacteria > Paraburkholderia)
The steps and any description are KEGG's general ones. This genome's genes are matched to them by orthology.

Reaction sequence 1
1. Biphenyl => cis-2,3-Dihydro-2,3-dihydroxybiphenyl. Biphenyl + Oxygen + NADH + H+ <=> cis-2,3-Dihydro-2,3-dihydroxybiphenyl + NAD+ (R05263, EC 1.14.12.18). Catalysed by biphenyl 2,3-dioxygenase subunit alpha: bphA (DR64_8608); biphenyl 2,3-dioxygenase subunit beta: bphE (DR64_8609); biphenyl 2,3-dioxygenase ferredoxin component: bphA3 (DR64_8611); biphenyl 2,3-dioxygenase ferredoxin reductase component: bedA (DR64_8612). Alternatively: Biphenyl + Oxygen + NADPH + H+ <=> cis-2,3-Dihydro-2,3-dihydroxybiphenyl + NADP+ (R05264, EC 1.14.12.18). Catalysed by biphenyl 2,3-dioxygenase subunit alpha: bphA; biphenyl 2,3-dioxygenase subunit beta: bphE; biphenyl 2,3-dioxygenase ferredoxin component: bphA3; biphenyl 2,3-dioxygenase ferredoxin reductase component: bedA.
2. cis-2,3-Dihydro-2,3-dihydroxybiphenyl => Biphenyl-2,3-diol. cis-2,3-Dihydro-2,3-dihydroxybiphenyl + NAD+ <=> Biphenyl-2,3-diol + NADH + H+ (R05239, EC 1.3.1.56). Catalysed by cis-2,3-dihydrobiphenyl-2,3-diol dehydrogenase: bphB (DR64_8613).
3. Biphenyl-2,3-diol => 2-Hydroxy-6-oxo-6-phenylhexa-2,4-dienoate. Biphenyl-2,3-diol + Oxygen <=> 2-Hydroxy-6-oxo-6-phenylhexa-2,4-dienoate (R03462, EC 1.13.11.39). Catalysed by biphenyl-2,3-diol 1,2-dioxygenase: bphC (DR64_8614).
4. 2-Hydroxy-6-oxo-6-phenylhexa-2,4-dienoate => 2-Hydroxy-2,4-pentadienoate + Benzoate. 2-Hydroxy-6-oxo-6-phenylhexa-2,4-dienoate + H2O <=> Benzoate + 2-Hydroxy-2,4-pentadienoate (R02606, EC 3.7.1.8). Catalysed by 2,6-dioxo-6-phenylhexa-3-enoate hydrolase: bphD (DR64_8619).
5. New starting compound: 4-Chlorobiphenyl => cis-2,3-Dihydro-2,3-dihydroxy-4'-chlorobiphenyl. 4-Chlorobiphenyl + Oxygen + NADH + H+ <=> cis-2,3-Dihydro-2,3-dihydroxy-4'-chlorobiphenyl + NAD+ (R05261, EC 1.14.12.18). Catalysed by biphenyl 2,3-dioxygenase subunit alpha: bphA; biphenyl 2,3-dioxygenase subunit beta: bphE; biphenyl 2,3-dioxygenase ferredoxin component: bphA3; biphenyl 2,3-dioxygenase ferredoxin reductase component: bedA. Alternatively: 4-Chlorobiphenyl + Oxygen + NADPH + H+ <=> cis-2,3-Dihydro-2,3-dihydroxy-4'-chlorobiphenyl + NADP+ (R05262, EC 1.14.12.18). Catalysed by biphenyl 2,3-dioxygenase subunit alpha: bphA; biphenyl 2,3-dioxygenase subunit beta: bphE; biphenyl 2,3-dioxygenase ferredoxin component: bphA3; biphenyl 2,3-dioxygenase ferredoxin reductase component: bedA.
6. cis-2,3-Dihydro-2,3-dihydroxy-4'-chlorobiphenyl => 2,3-Dihydroxy-4'-chlorobiphenyl. cis-2,3-Dihydro-2,3-dihydroxy-4'-chlorobiphenyl + NAD+ <=> 2,3-Dihydroxy-4'-chlorobiphenyl + NADH + H+ (R05241, EC 1.3.1.56). Catalysed by cis-2,3-dihydrobiphenyl-2,3-diol dehydrogenase: bphB.
7. 2,3-Dihydroxy-4'-chlorobiphenyl => 2-Hydroxy-6-oxo-6-(4'-chlorophenyl)-hexa-2,4-dienoate. 2,3-Dihydroxy-4'-chlorobiphenyl + Oxygen <=> 2-Hydroxy-6-oxo-6-(4'-chlorophenyl)-hexa-2,4-dienoate (R05245, EC 1.13.11.39). Catalysed by biphenyl-2,3-diol 1,2-dioxygenase: bphC.
8. 2-Hydroxy-6-oxo-6-(4'-chlorophenyl)-hexa-2,4-dienoate => 2-Hydroxy-2,4-pentadienoate + 4-Chlorobenzoate. 2-Hydroxy-6-oxo-6-(4'-chlorophenyl)-hexa-2,4-dienoate + H2O <=> 4-Chlorobenzoate + 2-Hydroxy-2,4-pentadienoate (R05359, EC 3.7.1.8). Catalysed by 2,6-dioxo-6-phenylhexa-3-enoate hydrolase: bphD.

Further reactions
* 2-Hydroxy-2,4-pentadienoate => 4-Hydroxy-2-oxopentanoate. 2-Hydroxy-2,4-pentadienoate + H2O <=> 4-Hydroxy-2-oxopentanoate (R02601, EC 4.2.1.80). Catalysed by 2-keto-4-pentenoate hydratase: mhpD (DR64_4659), mhpD (DR64_3308), amnF (DR64_1247), DR64_4161; 2-oxopent-4-enoate/cis-2-oxohex-4-enoate hydratase: dmpE (DR64_8616).
* 4-Hydroxy-2-oxopentanoate => Pyruvate + Acetaldehyde. Acetaldehyde + Pyruvate <=> 4-Hydroxy-2-oxopentanoate (R00750, EC 4.1.3.39). Catalysed by 4-hydroxy 2-oxovalerate aldolase: dmpG (DR64_4657), dmpG (DR64_1245), dmpG (DR64_3311); 4-hydroxy-2-oxovalerate/4-hydroxy-2-oxohexanoate aldolase: dmpG (DR64_8618).
* Acetaldehyde => Acetyl-CoA. Acetaldehyde + CoA + NAD+ <=> Acetyl-CoA + NADH + H+ (R00228, EC 1.2.1.10). Catalysed by acetaldehyde dehydrogenase: DR64_4658, DR64_1246, DR64_3310; acetaldehyde/propanal dehydrogenase: DR64_8617.
* 1,1-Dichloro-2,2-bis(4-chlorophenyl)ethylene => cis-3-[2,2-Dichloro-1-(4-chlorophenyl)vinyl]-6-chlorocyclohexa-3,5-diene-1,2-diol. 1,1-Dichloro-2,2-bis(4-chlorophenyl)ethylene + NADH + H+ + Oxygen <=> cis-3-[2,2-Dichloro-1-(4-chlorophenyl)vinyl]-6-chlorocyclohexa-3,5-diene-1,2-diol + NAD+ (R05475, EC 1.14.12.-). Catalysed by biphenyl 2,3-dioxygenase subunit alpha: bphA; biphenyl 2,3-dioxygenase subunit beta: bphE; biphenyl 2,3-dioxygenase ferredoxin component: bphA3; biphenyl 2,3-dioxygenase ferredoxin reductase component: bedA.
* 1,1-Dichloro-2-(dihydroxy-4'-chlorophenyl)-2-(4'-chlorophenyl)ethylene => 6-Oxo-2-hydroxy-7-(4'-chlorophenyl)-3,8,8-trichloroocta-2E,4E,7E-trienoate. 1,1-Dichloro-2-(dihydroxy-4'-chlorophenyl)-2-(4'-chlorophenyl)ethylene + Oxygen <=> 6-Oxo-2-hydroxy-7-(4'-chlorophenyl)-3,8,8-trichloroocta-2E,4E,7E-trienoate (R05256, EC 1.13.11.-). Catalysed by biphenyl-2,3-diol 1,2-dioxygenase: bphC.
* 2-Hydroxymuconate <=> gamma-Oxalocrotonate (R03966, EC 5.3.2.6). Catalysed by 4-oxalocrotonate tautomerase: DR64_378, DR64_7671.
* gamma-Oxalocrotonate => 2-Hydroxy-2,4-pentadienoate. gamma-Oxalocrotonate <=> 2-Hydroxy-2,4-pentadienoate + CO2 (R02602, EC 4.1.1.77). Catalysed by 2-oxo-3-hexenedioate decarboxylase: amnE (DR64_3309).

Compounds on the reference map, across all species
Pyruvate; Acetyl-CoA; Acetaldehyde; Catechol; Anthranilate; Benzoate; 2-Hydroxy-2,4-pentadienoate; Salicylate; 2-Hydroxy-6-oxo-6-phenylhexa-2,4-dienoate; 4-Chlorobenzoate; 2-Hydroxymuconate; Biphenyl-2,3-diol; 4-Chlorophenylacetate; gamma-Oxalocrotonate; 2,2',3-Trihydroxybiphenyl; 4-Hydroxy-2-oxopentanoate; 1,1-Dichloro-2,2-bis(4-chlorophenyl)ethylene; DDT; 4-Chlorobiphenyl; cis-2,3-Dihydro-2,3-dihydroxy-4'-chlorobiphenyl; 2,3-Dihydroxy-4'-chlorobiphenyl; 2-Hydroxy-6-oxo-6-(4'-chlorophenyl)-hexa-2,4-dienoate; Biphenyl; cis-2,3-Dihydro-2,3-dihydroxybiphenyl; 1,1-Dichloro-2-(dihydroxy-4'-chlorophenyl)-2-(4'-chlorophenyl)ethylene; 6-Oxo-2-hydroxy-7-(4'-chlorophenyl)-3,8,8-trichloroocta-2E,4E,7E-trienoate; 2-(4'-Chlorophenyl)-3,3-dichloropropenoate; 2,3,7,8-Tetrachlorodibenzodioxin; Dibenzofuran; 2-Hydroxy-6-oxo-6-(2-hydroxyphenyl)-hexa-2,4-dienoate; Dibenzo-p-dioxin; 2,2',3-Trihydroxydiphenylether; 2-Hydroxy-6-oxo-6-(2-hydroxyphenoxy)-hexa-2,4-dienoate; Carbazole; 2'-Aminobiphenyl-2,3-diol; 2-Hydroxy-6-oxo-(2'-aminophenyl)-hexa-2,4-dienoate; 3,4,3',4'-Tetrachlorobiphenyl; 2-Hydroxy-3-chloropenta-2,4-dienoate; 3,3',4,4',5-Pentachlorobiphenyl; 1,2,3,7,8-Pentachlorodibenzodioxin; 1,2,3,4,7,8-Hexachlorodibenzodioxin; 1,2,3,6,7,8-Hexachlorodibenzodioxin; 1,2,3,7,8,9-Hexachlorodibenzodioxin; 1,2,3,4,6,7,8-Heptachlorodibenzodioxin; 2,3,7,8-Tetrachlorodibenzofuran; 1,2,3,7,8-Pentachlorodibenzofuran; 2,3,4,7,8-Pentachlorodibenzofuran; 1,2,3,4,7,8-Hexachlorodibenzofuran; 1,2,3,7,8,9-Hexachlorodibenzofuran; 1,2,3,6,7,8-Hexachlorodibenzofuran; 2,3,4,6,7,8-Hexachlorodibenzofuran; 1,2,3,4,6,7,8-Heptachlorodibenzofuran; 1,2,3,4,7,8,9-Heptachlorodibenzofuran; 1,2,3,4,6,7,8,9-Octachlorodibenzofuran; 3,4,4',5-Tetrachlorobiphenyl; 3,4,5,3',4',5'-Hexachlorobiphenyl; 2,3,4,3',4'-Pentachlorobiphenyl; 2,3,4,4',5-Pentachlorobiphenyl; 2,3',4,4',5-Pentachlorobiphenyl; 2,3',4,4',5'-Pentachlorobiphenyl; 2,3,3',4,4',5-Hexachlorobiphenyl; 2,3,3',4,4',5'-Hexachlorobiphenyl; 2,3',4,4',5,5'-Hexachlorobiphenyl; 2,3,3',4,4',5,5'-Heptachlorobiphenyl; 1,2,3,4,6,7,8,9-Octachlorodibenzo-p-dioxin; cis-3-[2,2-Dichloro-1-(4-chlorophenyl)vinyl]-6-chlorocyclohexa-3,5-diene-1,2-diol

This pathway is Dioxin degradation - Paraburkholderia xenovorans LB400.
KEGG pathway bxb00621
Class: Metabolism > Xenobiotics biodegradation and metabolism

Dioxins and dioxin-like compounds, including PCDDs, PCDFs and PCBs, are persistent organic pollutants (POPs) that are resistant to environmental degradation. However, POPs can be degraded by certain microorganisms with acquisition of a novel set of enzymes, such as biphenyl degradation by Paraburkholderia xenovorans LB400 involving four novel enzymes encoded in operon-like structures. DDT, another POP, and carbazol are also known to be degraded in similar pathways.

Modules complete in this genome
* Biphenyl degradation, biphenyl => 2-oxopent-4-enoate + benzoate (M00543)

Related pathways
* Citrate cycle (TCA cycle); Tyrosine metabolism; Benzoate degradation; Fluorobenzoate degradation; Pyruvate metabolism; Aminobenzoate degradation
